# Ubiquinone and other terpenoid-quinone biosynthesis - Truepera radiovictrix
KEGG pathway tra00130
Organism: Truepera radiovictrix (Prokaryotes > Bacteria > Deinococcota > Truepera)
Genes are placed on KEGG's reference pathway by orthology. The organism may not use every step.
Class: Metabolism > Metabolism of cofactors and vitamins

[Menaquinone biosynthesis, futalosine pathway (module M00930, complete in this genome)]
1. Chorismate => 3-[(1-Carboxyvinyl)oxy]benzoate. Chorismate <=> 3-[(1-Carboxyvinyl)oxy]benzoate + H2O (R10666, EC 4.2.1.151). Catalysed by chorismate dehydratase: Trad_0909.
2. 3-[(1-Carboxyvinyl)oxy]benzoate => 6-Amino-6-deoxyfutalosine. S-Adenosyl-L-methionine + 3-[(1-Carboxyvinyl)oxy]benzoate + H2O <=> 6-Amino-6-deoxyfutalosine + L-Methionine + HCO3- (R10667, EC 2.5.1.120). Catalysed by aminodeoxyfutalosine synthase: Trad_0908.
3. 6-Amino-6-deoxyfutalosine => Futalosine. 6-Amino-6-deoxyfutalosine + H2O <=> Futalosine + Ammonia (R10695, EC 3.5.4.40). Catalysed by aminodeoxyfutalosine deaminase: Trad_0151.
4. Futalosine => Dehypoxanthine futalosine. Futalosine + H2O <=> Dehypoxanthine futalosine + Hypoxanthine (R08587, EC 3.2.2.26). Catalysed by futalosine hydrolase: Trad_1280.
5. Dehypoxanthine futalosine => Cyclic dehypoxanthine futalosine. Dehypoxanthine futalosine + S-Adenosyl-L-methionine <=> Cyclic dehypoxanthine futalosine + 5'-Deoxyadenosine + L-Methionine (R08588, EC 1.21.98.1). Catalysed by cyclic dehypoxanthinyl futalosine synthase: Trad_0155.
6. Cyclic dehypoxanthine futalosine => 1,4-Dihydroxy-6-naphthoate. Cyclic dehypoxanthine futalosine <=> 1,4-Dihydroxy-6-naphthoate + Glycerone (R08589, EC 4.1.99.29). Catalysed by 5,8-dihydroxy-2-naphthoate synthase: Trad_1214.

[Further reactions]
* (1R,6R)-6-Hydroxy-2-succinylcyclohexa-2,4-diene-1-carboxylate => 2-Succinylbenzoate. 2-Succinylbenzoate + H2O <=> (1R,6R)-6-Hydroxy-2-succinylcyclohexa-2,4-diene-1-carboxylate (R04031, EC 4.2.1.113). Catalysed by o-succinylbenzoate synthase: Trad_2646.
* 1,4-Dihydroxy-2-naphthoyl-CoA => 1,4-Dihydroxy-2-naphthoate. 1,4-Dihydroxy-2-naphthoyl-CoA + H2O <=> 1,4-Dihydroxy-2-naphthoate + CoA (R07262, EC 3.1.2.28). Catalysed by 1,4-dihydroxy-2-naphthoyl-CoA hydrolase: Trad_1930.
* 4-Hydroxybenzoate + all-trans-Polyprenyl diphosphate => 4-Hydroxy-3-polyprenylbenzoate. all-trans-Polyprenyl diphosphate + 4-Hydroxybenzoate <=> 4-Hydroxy-3-polyprenylbenzoate + Diphosphate (R05000, EC 2.5.1.39). Catalysed by 4-hydroxybenzoate polyprenyltransferase: Trad_2224.
* 2-Methoxy-6-all-trans-polyprenyl-1,4-benzoquinol => 5-Methoxy-2-methyl-3-(all-trans-polyprenyl)benzene-1,4-diol. S-Adenosyl-L-methionine + 2-Methoxy-6-all-trans-polyprenyl-1,4-benzoquinol <=> S-Adenosyl-L-homocysteine + 5-Methoxy-2-methyl-3-(all-trans-polyprenyl)benzene-1,4-diol (R09737, EC 2.1.1.201). Catalysed by demethylmenaquinone methyltransferase / 2-methoxy-6-polyprenyl-1,4-benzoquinol methylase: Trad_1207.
* Demethylmenaquinol => Menaquinol. Demethylmenaquinol + S-Adenosyl-L-methionine <=> Menaquinol + S-Adenosyl-L-homocysteine (R09736, EC 2.1.1.163). Catalysed by demethylmenaquinone methyltransferase / 2-methoxy-6-polyprenyl-1,4-benzoquinol methylase: Trad_1207.
* 4-Hydroxy-3-polyprenylbenzoate => 2-Polyprenylphenol. 2-Polyprenylphenol + CO2 <=> 4-Hydroxy-3-polyprenylbenzoate (R04985, EC 4.1.1.98). Catalysed by 4-hydroxy-3-polyprenylbenzoate decarboxylase: Trad_0863; flavin prenyltransferase: Trad_0982.
* Phylloquinone => Phylloquinol. Phylloquinone + NADH + H+ <=> Phylloquinol + NAD+ (R03816, EC 1.6.5.2). Catalysed by NAD(P)H dehydrogenase (quinone): Trad_2395.
* Menaquinone => Menaquinol. Menaquinone + H+ + NADH <=> Menaquinol + NAD+ (R02964, EC 1.6.5.2). Catalysed by NAD(P)H dehydrogenase (quinone): Trad_2395.
* 2-Polyprenyl-6-methoxy-1,4-benzoquinone + S-Adenosyl-L-methionine <=> 2-Polyprenyl-3-methyl-6-methoxy-1,4-benzoquinone + S-Adenosyl-L-homocysteine (R08774). Catalysed by demethylmenaquinone methyltransferase / 2-methoxy-6-polyprenyl-1,4-benzoquinol methylase: Trad_1207.

[Modules complete in this genome]
* Menaquinone biosynthesis, futalosine pathway (M00930)
